Divinyl ether biosynthesis II (13-LOX)

Organism: Arabidopsis lyrata
Source: Plant Reactome R-ALY-1119566; GO: ether biosynthetic process (GO:1901503)

Inferred computationally, by protein orthology, from the curated rice pathway; names of forms and residue numbers follow that pathway's proteins.

Part of: Secondary metabolism

Steps:

Step 1. Lipoxygenase
Inputs: LINA + O2
Outputs: 13-HPOD
Location: cytosol
Where:
  LINA = linoleic acid
  13-HPOD = 13(S)-HPODE